EMBL GEMs Geoalkalibacter ferrihydriticus DSM 17813: genome-scale metabolic model of Geoalkalibacter ferrihydriticus DSM 17813
Built automatically with CarveMe from the RefSeq genome (Machado et al. 2018, PMID 30192979).

The model has 1419 reactions, 1058 metabolites and 746 genes. Metabolites by compartment: cytosol 754, periplasm 171, extracellular space 133.
The model file names no subsystems; reactions are grouped by the subsystem or pathway that their identifiers have in BiGG, VMH, KEGG or MetaCyc, so a group may be only a fragment of its pathway.

Subsystems (reactions, genes):
- Exchange and demand reactions: 135, 0
- Glycerophospholipid metabolism: 116, 20
- Cell Envelope Biosynthesis: 116, 36
- Cofactor and Prosthetic Group Biosynthesis: 108, 101
- Transport, Inner Membrane: 99, 29
- Nucleotide Salvage Pathway: 71, 44
- Alternate Carbon Metabolism: 66, 68
- Transport, Outer Membrane Porin: 62, 5
- Membrane Lipid Metabolism: 50, 13
- Lipopolysaccharide Biosynthesis / Recycling: 48, 29
- Transport: 36, 30
- Inorganic Ion Transport and Metabolism: 35, 26
- Transport, extracellular: 31, 21
- Arginine and proline metabolism: 26, 26
- Murein Recycling: 23, 17
- Purine and Pyrimidine Biosynthesis: 23, 25
- Glycolysis / Gluconeogenesis: 22, 33
- Transport, Outer Membrane: 21, 10
- Tyrosine, Tryptophan, and Phenylalanine Metabolism: 21, 31
- Reactions with no subsystem: 20, 10
- Valine, leucine, and isoleucine metabolism: 16, 15
- Vitamins and Cofactor Biosynthesis: 14, 14
- Methionine Metabolism: 14, 10
- Amino Acid Metabolism: 13, 12
- Energy Metabolism: 13, 19
- Citric Acid Cycle: 11, 16
- Threonine and Lysine Metabolism: 11, 10
- Oxidative Phosphorylation: 11, 39
- Murein Biosynthesis: 10, 4
- Cysteine Metabolism: 10, 14
- Histidine metabolism: 10, 11
- Nitrogen metabolism: 8, 13
- Folate Metabolism: 8, 11
- Glycine and Serine Metabolism: 8, 10
- Pentose phosphate pathway: 8, 9
- Pyruvate metabolism: 7, 9
- Central Metabolism: 7, 13
- Metal Respiration: 6, 4
- Glutamate metabolism: 6, 7
- 4 hydroxyphenylacetate catabolism: 5, 1
- Alanine and Aspartate Metabolism: 5, 8
- Fatty acid activation: 5, 2
- Anaplerotic Reactions: 5, 9
- Aromatic Compounds Degradation, B Ketoadipate pathway: 4, 1
- Nucleotide Metabolism: 4, 4
- Sulfur metabolism: 4, 4
- Fatty Acid Degradation: 3, 2
- Lysine biosynthesis: 3, 1
- TCA cycle: 3, 3
- Membrane bioenergetics: 3, 2
- Fructose and mannose metabolism: 3, 2
- Methylglyoxal Metabolism: 3, 2
- Amino acids and related molecules: 3, 2
- NAD Metabolism: 3, 2
- Propanoate metabolism: 2, 2
- Purine synthesis: 2, 1
- Tryptophan metabolism: 2, 4
- Butanoate metabolism: 2, 2
- Fatty Acid Metabolism: 2, 1
- Glycine, serine and threonine metabolism: 2, 5
- Glyoxylate and dicarboxylate metabolism: 2, 1
- Tyrosine metabolism: 2, 1
- Starch and sucrose metabolism: 2, 2
- Biomass and maintenance functions: 2, 2
- Respiration: 2, 2
- Aminosugars metabolism: 1, 0
- Nucleotides: 1, 1
- Coenzymes and prosthetic groups: 1, 0
- IMP Biosynthesis: 1, 2
- Cellulose Metabolism: 1, 1
- Pyrimidine metabolism: 1, 1
- Pyrimidine catabolism: 1, 2
- Phosphate and sulfur: 1, 0
- One carbon pool by folate: 1, 1
- Glyoxylate Metabolism: 1, 1
- Channel-type facilitator: 1, 4
- Other: 1, 0
- Nitrite metabolism: 1, 1
- Folate biosynthesis: 1, 0
- Aromatic Compound degradation: 1, 0
- Carbohydrates and related molecules: 1, 0
- Redox Metabolism: 1, 1
- Secondary transporters: 1, 0
- Lipopolysaccharide biosynthesis: 1, 1
- Cofactor and Prosthetic Group Metabolism: 1, 2
- Glycine, serine, alanine, and threonine metabolism: 1, 1

Biomass reaction Biomass reaction: 0.000215957 10-Formyltetrahydrofolate + 0.497466 L-Alanine + 0.000215957 S-Adenosyl-L-methionine + 0.286451 L-Arginine + 0.233442 L-Asparagine + 0.233442 L-Aspartate + 52.4155 ATP + 0.00504062 Calcium + 0.00504062 Chloride + 0.000557809 Coenzyme A + 9.68419e-05 Co2+ + 0.129292 CTP + 0.000686609 Cu2+ + 0.0886878 L-Cysteine + 0.0253397 DATP + 0.0261638 DCTP + 0.0261638 DGTP + 0.0253397 DTTP + 0.000215957 Flavin adenine dinucleotide oxidized + 0.00650293 Fe2+ + 0.00756142 Fe3+ + 0.254849 L-Glutamine + 0.254849 L-Glutamate + 0.59329 Glycine + 0.208303 GTP + 47.0666 H2O + 0.0917461 L-Histidine + 0.281354 L-Isoleucine + 0.189029 Potassium + 0.436303 L-Leucine + 0.332324 L-Lysine + 0.148832 L-Methionine + 0.00840103 Magnesium + 0.000215957 5,10-Methylenetetrahydrofolate + 0.000669178 Mn2+ + 9.68419e-05 Menaquinol 8 + 0.00177318 Nicotinamide adenine dinucleotide + 0.000432883 Nicotinamide adenine dinucleotide phosphate + 0.179414 L-Phenylalanine + 0.214074 L-Proline + 0.000215957 Pyridoxal 5'-phosphate + 0.000215957 Riboflavin + 0.208977 L-Serine + 0.004201 Sulfate + 0.000215957 5,6,7,8-Tetrahydrofolate + 0.000215957 Thiamine diphosphate + 0.245675 L-Threonine + 0.0550478 L-Tryptophan + 0.133541 L-Tyrosine + 0.0968419 Undecaprenyl-diphospho-N-acetylmuramoyl-(N-acetylglucosamine)-L-ala-D-glu-meso-2,6-diaminopimeloyl-D-ala-D-ala + 0.139553 UTP + 0.409798 L-Valine + 0.000330231 Zinc => 52.2462 ADP + 52.2462 H+ + 52.242 Phosphate + 0.749462 Diphosphate